MapMan bin: Nucleotide metabolism > deoxynucleotides > biosynthesis > ribonucleoside-diphosphate reductase heterodimer > small subunit
Species: Magnolia biondii
Database: MapMan bin assignment (PLAZA 5.0)
Identifier: 6.3.1.1.2
Parent bin: Nucleotide metabolism > deoxynucleotides > biosynthesis > ribonucleoside-diphosphate reductase heterodimer

Genes assigned to this bin (4):
MBI07_g16950_MAGBIO, MBI11_g05328_MAGBIO, MBI11_g44423_MAGBIO, MBI17_g11993_MAGBIO
